PpGpp biosynthesis in Mitsuokella jalaludinii

Class: Purine metabolism. Proteins placed by automatic annotation (unreviewed entries).

Sub-pathway: ppGpp from GTP
Step 1 of 2: GTP diphosphokinase (EC 2.7.6.5). Genes: relA (ERS852385_01962, A0A174BQQ8)
  GTP + ATP = guanosine 3'-diphosphate 5'-triphosphate + AMP [RHEA:22088]
